Organism: Duffyella gerundensis. Proteins placed by automatic annotation (unreviewed entries).

Sub-pathway: L-seryl-tRNA(Sec) from L-serine and tRNA(Sec)
Step 1 of 1: serine--tRNA ligase (EC 6.1.1.11). Genes: serS (EM595_1280, A0A0U5KYX9)
  tRNA(Sec) + L-serine + ATP = L-seryl-tRNA(Sec) + AMP + diphosphate + H(+) [RHEA:42580]
  tRNA(Ser) + L-serine + ATP = L-seryl-tRNA(Ser) + AMP + diphosphate + H(+) [RHEA:12292]

Pathway: selenocysteinyl-tRNA(Sec) biosynthesis (aminoacyl-trna biosynthesis) in Duffyella gerundensis.
